One subsystem of EMBL GEMs Bacillus vietnamensis NBRC 101237, a genome-scale metabolic model of Bacillus vietnamensis NBRC 101237: 4 reactions and 5 genes.
The model file names no subsystems; reactions are grouped by the subsystem or pathway that their identifiers have in BiGG, VMH, KEGG or MetaCyc, so a group may be only a fragment of its pathway.

1. Glycolate oxidase, EC 1.1.3.15
   Glycolate + O2 -> Glyoxylate + Hydrogen peroxide  (cytosol)
   Genes: WP_061809522.1

2. Glyoxylate oxidase
   Glyoxylate + H2O + NAD+ -> 2 H+ + NADH + Oxalate  (cytosol)
   Genes: adh or WP_061810008.1 or WP_061811053.1

3. Serine-glyoxilate aminotransferase, EC 2.6.1.45
   Glyoxylate + L-Serine <-> Glycine + Hydroxypyruvate  (cytosol)

4. Glycine oxidase, EC 1.4.3.19, 1.4.3.3
   Glycine + H2O + O2 -> Glyoxylate + Hydrogen peroxide + Ammonium  (cytosol)
   Genes: WP_061809217.1

Subsystem: Glyoxylate and dicarboxylate metabolism